Organism: Pycnonotus jocosus. Proteins placed by automatic annotation (unreviewed entries).

Sub-pathway: FMN from riboflavin (ATP route)
Step 1 of 1: riboflavin kinase (EC 2.7.1.26). Genes: Rfk (PYCJOC_R10864, A0A7L2NVT9)
  riboflavin + ATP = FMN + ADP + H(+) [RHEA:14357]

Pathway: FMN biosynthesis (cofactor biosynthesis) in Pycnonotus jocosus.
